Rhodotorula_sp_JG_1b (RamanLab/Metabolic-Modelling-of-the-ISS-Microbiome): superpathway of ergosterol biosynthesis I
Organism: Rhodotorula sp.
3 reactions and 4 genes.
The model file names no subsystems; reactions are grouped by the subsystem or pathway that their identifiers have in BiGG, VMH, KEGG or MetaCyc, so a group may be only a fragment of its pathway.

reaction | equation | compartment | EC | gene rule | PMID
rxn12918_c0: C-5 sterol desaturase | Episterol + H+ + NADPH + O2 → 5,7,24(28)-Ergostatrienol + 2 H2O + NADP | cytosol | - | RHOSPDRAFT_29534 | -
rxn12919_c0: C 22 sterol desaturase NADP | 5,7,24(28)-Ergostatrienol + H+ + NADPH + O2 → 5,7,22,24(28)-Ergostatetraenol + 2 H2O + NADP | cytosol | - | RHOSPDRAFT_37230 and RHOSPDRAFT_33815 | -
rxn04147_c0: Squalene synthase | 2 Farnesyldiphosphate + H+ + NADPH → NADP + 2 PPi + Supraene | cytosol | 2.5.1.21 | RHOSPDRAFT_28820 | -

Genes: RHOSPDRAFT_29534, RHOSPDRAFT_28820, RHOSPDRAFT_37230, RHOSPDRAFT_33815